Glycine biosynthesis in Prevotella intermedia

Class: Amino-acid biosynthesis. Proteins placed by automatic annotation (unreviewed entries).

Sub-pathway: glycine from L-serine
Step 1 of 1: glycine hydroxymethyltransferase (EC 2.1.2.1). Genes: glyA (D2S45_10995, A0A0T7ANI8)
  (6R)-5,10-methylene-5,6,7,8-tetrahydrofolate + glycine + H2O = (6S)-5,6,7,8-tetrahydrofolate + L-serine [RHEA:15481]
